Thiosulfate disproportionation III (rhodanese)

Organism: Malus domestica
Source: Plant Reactome R-MDO-1119581; GO: sulfur compound metabolic process (GO:0006790)

Inferred computationally, by protein orthology, from the curated rice pathway; names of forms and residue numbers follow that pathway's proteins.

Parent pathway: Inorganic nutrients metabolism

Steps:

Step 1: thiosulfate+hydrogen cyanide->sulfite+thiocyanate
Inputs: HCN + thiosulfate
Outputs: H2SO3 + thiocyanate
Takes place in: cytosol
Enzyme or catalyst: Homologues of thiosulfate sulfurtransferase, thiosulfate-cyanide sulfurtransferase activity (EC 2.8.1.1)
Where:
  HCN = hydrogen cyanide
  H2SO3 = sulfurous acid
  Homologues of thiosulfate sulfurtransferase = any of LOC103445864, LOC103435398, MD05G0191900

Participating genes (3): LOC103435398, LOC103445864, MD05G0191900